Cell cycle organisation > DNA replication > endoreduplication > somatic DNA topoisomerase VI complex > subunit TOP6A
Vanilla planifolia, MapMan bin assignment (PLAZA 5.0)

Identifier: 13.2.6.1.1
Parent bin: Cell cycle organisation > DNA replication > endoreduplication > somatic DNA topoisomerase VI complex

Genes assigned to this bin (1):
- HPP92_003602
